EMBL GEMs Levilinea saccharolytica KIBI 1: Glutamate metabolism
Organism: Levilinea saccharolytica KIBI 1
3 reactions and 3 genes.
The model file names no subsystems; reactions are grouped by the subsystem or pathway that their identifiers have in BiGG, VMH, KEGG or MetaCyc, so a group may be only a fragment of its pathway.

reaction | equation | compartment | EC | gene rule | PMID
Glutamine synthetase | ATP + L-Glutamate + Ammonium → ADP + L-Glutamine + H+ + Phosphate | cytosol | 6.3.1.2 | WP_062417698.1 or WP_062418332.1 | -
Glutamate dehydrogenase  NAD | L-Glutamate + H2O + NAD+ → 2-Oxoglutarate + H+ + NADH + Ammonium | cytosol | 1.4.1.4 | WP_062416875.1 | -
Glutamate dehydrogenase (NADP) | L-Glutamate + H2O + NADP+ ⇌ 2-Oxoglutarate + H+ + NADPH + Ammonium | cytosol | 1.4.1.4 | WP_062416875.1 | -